A KEGG organism pathway
Organism: Thermococcus onnurineus (Prokaryotes > Archaea > Methanobacteriota > Thermococcus)
Projected from a reference pathway through KEGG orthologs, so not all of it need apply to this organism.

Reactions
Adenylyl-[sulfur-carrier protein] => Thiocarboxy-[sulfur-carrier protein]. [Enzyme]-S-sulfanylcysteine + Adenylyl-[sulfur-carrier protein] + Reduced acceptor <=> AMP + Thiocarboxy-[sulfur-carrier protein] + [Enzyme]-cysteine + Acceptor (R07461, EC 2.8.1.4). Catalysed by tRNA uracil 4-sulfurtransferase: TON_1006, TON_1008, TON_0853.
Thiamin monophosphate => Thiamin diphosphate. ATP + Thiamin monophosphate <=> ADP + Thiamin diphosphate (R00617, EC 2.7.4.16). Catalysed by thiamine-monophosphate kinase: TON_0419.
Thiamin diphosphate => Thiamin monophosphate. Thiamin diphosphate + H2O <=> Thiamin monophosphate + Orthophosphate (R00615, EC 3.6.1.15). Catalysed by nucleoside-triphosphatase: TON_0933.
Thiamin diphosphate => Thiamin triphosphate. Thiamin diphosphate + ADP <=> Thiamin triphosphate + AMP (R11319, EC 2.7.4.3). Catalysed by adenylate kinase: TON_0780, TON_0090, TON_0163.

This pathway is Thiamine metabolism - Thermococcus onnurineus.
KEGG pathway ton00730
Class: Metabolism > Metabolism of cofactors and vitamins
